Organism: Photobacterium chitinilyticum. Proteins placed by automatic annotation (unreviewed entries).

Sub-pathway: dinitrogen from nitrate
Step 4 of 4: nitrous-oxide reductase (EC 1.7.2.4). Genes: nosZ (EDI28_07050, A0A444JSG8)
  N2 + 2 Fe(III)-[cytochrome c] + H2O = nitrous oxide + 2 Fe(II)-[cytochrome c] + 2 H(+) [RHEA:43108]

Pathway: nitrate reduction (denitrification) (nitrogen metabolism) in Photobacterium chitinilyticum.
